CoA synthesis in Subdoligranulum sp 4 3 54A2FAA
Subsystem of AGORA2 Subdoligranulum sp 4 3 54A2FAA, a genome-scale metabolic model of Subdoligranulum sp 4 3 54A2FAA, version 2.01. It holds 7 reactions and 7 genes.

1. acyl-carrier protein synthase (ACPS1), EC 2.7.8.7
   apoprotein + CoA => acyl carrier protein + H+ + adenosine 3,5-bismonophosphate(4-)  (cytosol)
   Genes: HMPREF1032_RS02175

2. 2 dehydropantoate 2 reductase (DPRr), EC 1.1.1.169
   2-Dehydropantoate + H+ + NADPH <=> NADP+ + (R)-Pantoate  (cytosol)
   Genes: HMPREF1032_RS18475 or HMPREF1032_RS01500

3. Pantothenate Kinase (PNTK), EC 2.7.1.33
   ATP + (R)-Pantothenate => D-4-Phosphopantothenate + ADP + H+  (cytosol)
   Genes: HMPREF1032_RS10645 or HMPREF1032_RS04030

4. Phosphopantothenate-Cysteine Ligase (PPNCL3), EC 6.3.2.-, 6.3.2.5
   D-4-Phosphopantothenate + ATP + L-cysteine => N-((R)-4-Phosphopantothenoyl)-L-cysteine + AMP + H+ + Diphosphate  (cytosol)

5. Phosphopantothenoylcysteine Decarboxylase (PPCDC), EC 4.1.1.36
   N-((R)-4-Phosphopantothenoyl)-L-cysteine + H+ => CO2 + Pantetheine 4-phosphate  (cytosol)

6. Phosphopantetheine Adenylyltransferase (Ec 2.7.7.3) (PTPAT)
   ATP + H+ + Pantetheine 4-phosphate => Dephospho-CoA + Diphosphate  (cytosol)
   Genes: HMPREF1032_RS13135

7. Dephospho Coenzyme A Kinase (DPCOAK), EC 2.7.1.24
   ATP + Dephospho-CoA => ADP + CoA + H+  (cytosol)
   Genes: HMPREF1032_RS17140